Fatty acid metabolism in Fukomys damarensis

Class: Lipid metabolism. Proteins placed by automatic annotation (unreviewed entries).

Member: palmitoyl-CoA hydrolase (EC 3.1.2.2). Genes: H920_17749 (A0A091DDR1)
  hexadecanoyl-CoA + H2O = hexadecanoate + CoA + H(+) [RHEA:16645]
  tetradecanoyl-CoA + H2O = tetradecanoate + CoA + H(+) [RHEA:40119]
  dodecanoyl-CoA + H2O = dodecanoate + CoA + H(+) [RHEA:30135]
  butanoyl-CoA + H2O = butanoate + CoA + H(+) [RHEA:40111]
Member: palmitoyl-CoA hydrolase (EC 3.1.2.2). Genes: H920_06849 (A0A091DMX5)
  hexadecanoyl-CoA + H2O = hexadecanoate + CoA + H(+) [RHEA:16645]
  tetradecanoyl-CoA + H2O = tetradecanoate + CoA + H(+) [RHEA:40119]
  decanoyl-CoA + H2O = decanoate + CoA + H(+) [RHEA:40059]
  dodecanoyl-CoA + H2O = dodecanoate + CoA + H(+) [RHEA:30135]
  octadecanoyl-CoA + H2O = octadecanoate + CoA + H(+) [RHEA:30139]
  (9Z)-octadecenoyl-CoA + H2O = (9Z)-octadecenoate + CoA + H(+) [RHEA:40139]
  octanoyl-CoA + H2O = octanoate + CoA + H(+) [RHEA:30143]
Member: unspecific monooxygenase (EC 1.14.14.1). Genes: H920_11437 (A0A091D7Z4)
  an organic molecule + reduced [NADPH--hemoprotein reductase] + O2 = an alcohol + oxidized [NADPH--hemoprotein reductase] + H2O + H(+) [RHEA:17149]
  (5Z,8Z,11Z,14Z,17Z)-eicosapentaenoate + reduced [NADPH--hemoprotein reductase] + O2 = 19-hydroxy-(5Z,8Z,11Z,14Z,17Z)-eicosapentaenoate + oxidized [NADPH--hemoprotein reductase] + H2O + H(+) [RHEA:39787]
  (5Z,8Z,11Z)-eicosatrienoate + reduced [NADPH--hemoprotein reductase] + O2 = 19-hydroxy-(5Z,8Z,11Z)-eicosatrienoate + oxidized [NADPH--hemoprotein reductase] + H2O + H(+) [RHEA:50076]
  dodecanoate + reduced [NADPH--hemoprotein reductase] + O2 = 11-hydroxydodecanoate + oxidized [NADPH--hemoprotein reductase] + H2O + H(+) [RHEA:39751]
  (4Z,7Z,10Z,13Z,16Z,19Z)-docosahexaenoate + reduced [NADPH--hemoprotein reductase] + O2 = 21-hydroxy-(4Z,7Z,10Z,13Z,16Z,19Z)-docosahexaenoate + oxidized [NADPH--hemoprotein reductase] + H2O + H(+) [RHEA:50088]
  tetradecanoate + reduced [NADPH--hemoprotein reductase] + O2 = 13-hydroxytetradecanoate + oxidized [NADPH--hemoprotein reductase] + H2O + H(+) [RHEA:50096]
Member: acetyl-CoA hydrolase (EC 3.1.2.1). Genes: H920_01332 (A0A091ENP8)
  butanoyl-CoA + H2O = butanoate + CoA + H(+) [RHEA:40111]
  hexanoyl-CoA + H2O = hexanoate + CoA + H(+) [RHEA:40115]
  acetyl-CoA + H2O = acetate + CoA + H(+) [RHEA:20289]
Other members. Genes: H920_02733 (A0A091EK16)
